Organism: Mus musculus (translated from human by orthology)

Regulation collected from pathway and interaction resources:
1. Atm (Serine-protein kinase ATM) activates [this gene product] [SPIKE; PMID 20023648]
2. Atr activates [this gene product] [SPIKE; PMID 20023648]
3. Prkdc (DNA-dependent protein kinase catalytic subunit) activates [this gene product] [SPIKE; PMID 20023648]
4. Signalling regulators without a cited paper, each activates [this gene product]: Cdc14b [Wang]
5. Ar (Androgen receptor) regulates transcription of [this gene product] [HTRIdb; PMID 20610535]
6. E2f4 (Transcription factor E2F4) regulates transcription of [this gene product] [HTRIdb; PMID 17531812]
7. Foxp3 (Forkhead box protein P3) regulates transcription of [this gene product] [HTRIdb; PMID 20554955]
8. Hltf (DNA-dependent ATPase/E3 ubiquitin-protein ligase HLTF) regulates transcription of [this gene product] [TRRUST; PMID 22234890]
9. Lef1 (Lymphoid enhancer-binding factor 1) induces transcription of [this gene product] [TRRUST, DoRothEA confidence D; PMID 22234890]
10. Mitf (Microphthalmia-associated transcription factor) induces transcription of [this gene product] [PAZAR, TRRUST, DoRothEA confidence A; PMID 22234890]
11. Binding partners, no direction known: Cdc42 [SPIKE; PMID 20936779]; Dbnl [HINT, IntAct, SPIKE; PMID 17353931, 33961781]; Disc1 [HINT, SPIKE; PMID 33961781, 17145710]

Target: Herc2
Identifier: Q4U2R1
Protein name: E3 ubiquitin-protein ligase HERC2